Pathway: Valine, leucine and isoleucine biosynthesis - Thermoanaerobacterium xylanolyticum
KEGG pathway txy00290
Organism: Thermoanaerobacterium xylanolyticum (Prokaryotes > Bacteria > Clostridia > Thermoanaerobacterium)
Derived from the reference map by orthology, which does not show that the pathway is active here.
Class: Metabolism > Amino acid metabolism

[Valine/isoleucine biosynthesis, pyruvate => valine / 2-oxobutanoate => isoleucine (module M00019, complete in this genome)]
Step 1: Pyruvate => (S)-2-Acetolactate. (S)-2-Acetolactate + CO2 <=> 2 Pyruvate (R00226, EC 2.2.1.6). Catalysed by acetolactate synthase I/II/III large subunit: Thexy_0019; acetolactate synthase I/III small subunit: Thexy_0012.
Step 2: (S)-2-Acetolactate <=> 3-Hydroxy-3-methyl-2-oxobutanoic acid (R05071, EC 1.1.1.86). Catalysed by ketol-acid reductoisomerase: Thexy_0013.
Step 3: 3-Hydroxy-3-methyl-2-oxobutanoic acid <=> (R)-2,3-Dihydroxy-3-methylbutanoate. (R)-2,3-Dihydroxy-3-methylbutanoate + NADP+ <=> 3-Hydroxy-3-methyl-2-oxobutanoic acid + NADPH + H+ (R04440, EC 1.1.1.86). Catalysed by ketol-acid reductoisomerase: Thexy_0013.
  Alternative to steps 2-3: (S)-2-Acetolactate => (R)-2,3-Dihydroxy-3-methylbutanoate. (R)-2,3-Dihydroxy-3-methylbutanoate + NADP+ <=> (S)-2-Acetolactate + NADPH + H+ (R04439, EC 1.1.1.86). Catalysed by ketol-acid reductoisomerase: Thexy_0013.
Step 4: (R)-2,3-Dihydroxy-3-methylbutanoate => 3-Methyl-2-oxobutanoic acid. (R)-2,3-Dihydroxy-3-methylbutanoate <=> 3-Methyl-2-oxobutanoic acid + H2O (R04441, EC 4.2.1.9). Catalysed by dihydroxy-acid dehydratase: Thexy_0018.
Step 5: 3-Methyl-2-oxobutanoic acid => L-Valine. L-Valine + 2-Oxoglutarate <=> 3-Methyl-2-oxobutanoic acid + L-Glutamate (R01214, EC 2.6.1.42). Catalysed by branched-chain amino acid aminotransferase: Thexy_1537.
Step 6: New starting compound: 2-Oxobutanoate => (S)-2-Aceto-2-hydroxybutanoate. Pyruvate + 2-Oxobutanoate <=> (S)-2-Aceto-2-hydroxybutanoate + CO2 (R08648, EC 2.2.1.6). Catalysed by acetolactate synthase I/II/III large subunit: Thexy_0019; acetolactate synthase I/III small subunit: Thexy_0012.
Step 7: (S)-2-Aceto-2-hydroxybutanoate <=> (R)-3-Hydroxy-3-methyl-2-oxopentanoate (R05069, EC 1.1.1.86). Catalysed by ketol-acid reductoisomerase: Thexy_0013.
Step 8: (R)-3-Hydroxy-3-methyl-2-oxopentanoate <=> (R)-2,3-Dihydroxy-3-methylpentanoate. (R)-2,3-Dihydroxy-3-methylpentanoate + NADP+ <=> (R)-3-Hydroxy-3-methyl-2-oxopentanoate + NADPH + H+ (R05068, EC 1.1.1.86). Catalysed by ketol-acid reductoisomerase: Thexy_0013.
Step 9: (R)-2,3-Dihydroxy-3-methylpentanoate => (S)-3-Methyl-2-oxopentanoic acid. (R)-2,3-Dihydroxy-3-methylpentanoate <=> (S)-3-Methyl-2-oxopentanoic acid + H2O (R05070, EC 4.2.1.9). Catalysed by dihydroxy-acid dehydratase: Thexy_0018.
Step 10: (S)-3-Methyl-2-oxopentanoic acid => L-Isoleucine. L-Isoleucine + 2-Oxoglutarate <=> (S)-3-Methyl-2-oxopentanoic acid + L-Glutamate (R02199, EC 2.6.1.42). Catalysed by branched-chain amino acid aminotransferase: Thexy_1537.

[Leucine biosynthesis, 2-oxoisovalerate => 2-oxoisocaproate (module M00432, complete in this genome)]
Step 1: 3-Methyl-2-oxobutanoic acid + Acetyl-CoA => alpha-Isopropylmalate. alpha-Isopropylmalate + CoA <=> Acetyl-CoA + 3-Methyl-2-oxobutanoic acid + H2O (R01213, EC 2.3.3.13). Catalysed by 2-isopropylmalate synthase: Thexy_0014, Thexy_0776.
Step 2: alpha-Isopropylmalate <=> (2R,3S)-3-Isopropylmalate. alpha-Isopropylmalate <=> 2-Isopropylmaleate + H2O (R03968, EC 4.2.1.33). Catalysed by 3-isopropylmalate/(R)-2-methylmalate dehydratase large subunit: Thexy_0015; 3-isopropylmalate/(R)-2-methylmalate dehydratase small subunit: Thexy_0016. Then: (2R,3S)-3-Isopropylmalate <=> 2-Isopropylmaleate + H2O (R04001, EC 4.2.1.33). Catalysed by 3-isopropylmalate/(R)-2-methylmalate dehydratase large subunit: Thexy_0015; 3-isopropylmalate/(R)-2-methylmalate dehydratase small subunit: Thexy_0016.
Step 3: (2R,3S)-3-Isopropylmalate => 4-Methyl-2-oxopentanoate. (2R,3S)-3-Isopropylmalate + NAD+ <=> (2S)-2-Isopropyl-3-oxosuccinate + NADH + H+ (R04426, EC 1.1.1.85). Catalysed by 3-isopropylmalate dehydrogenase: Thexy_0017. Then: 4-Methyl-2-oxopentanoate + CO2 <=> (2S)-2-Isopropyl-3-oxosuccinate (R01652). Non-enzymatic.

[Isoleucine biosynthesis, pyruvate => 2-oxobutanoate (module M00535, partly present)]
Step 1: Pyruvate => (R)-2-Methylmalate. Reaction R07399. No gene is listed for this step.
Step 2: (R)-2-Methylmalate => 2-Methylmaleate. (R)-2-Methylmalate <=> 2-Methylmaleate + H2O (R03896, EC 4.2.1.35). Catalysed by 3-isopropylmalate/(R)-2-methylmalate dehydratase large subunit: Thexy_0015; 3-isopropylmalate/(R)-2-methylmalate dehydratase small subunit: Thexy_0016.
Step 3: 2-Methylmaleate => D-erythro-3-Methylmalate. 2-Methylmaleate + H2O <=> D-erythro-3-Methylmalate (R03898, EC 4.2.1.35). Catalysed by 3-isopropylmalate/(R)-2-methylmalate dehydratase large subunit: Thexy_0015; 3-isopropylmalate/(R)-2-methylmalate dehydratase small subunit: Thexy_0016.
Step 4: D-erythro-3-Methylmalate => 2-Oxobutanoate. 2-Oxobutanoate + CO2 + NADH + H+ <=> D-erythro-3-Methylmalate + NAD+ (R00994, EC 1.1.1.85). Catalysed by 3-isopropylmalate dehydrogenase: Thexy_0017.

[Further reactions]
  3-Methyl-2-oxobutanoic acid => L-Valine. L-Valine + H2O + NAD+ <=> 3-Methyl-2-oxobutanoic acid + Ammonia + NADH + H+ (R01434, EC 1.4.1.9). Catalysed by leucine dehydrogenase: Thexy_1634.
  (S)-3-Methyl-2-oxopentanoic acid => L-Isoleucine. L-Isoleucine + NAD+ + H2O <=> (S)-3-Methyl-2-oxopentanoic acid + Ammonia + NADH + H+ (R02196, EC 1.4.1.9). Catalysed by leucine dehydrogenase: Thexy_1634.
  L-Leucine <=> 4-Methyl-2-oxopentanoate. L-Leucine + H2O + NAD+ <=> 4-Methyl-2-oxopentanoate + Ammonia + NADH + H+ (R01088, EC 1.4.1.9). Catalysed by leucine dehydrogenase: Thexy_1634.
  L-Leucine <=> 4-Methyl-2-oxopentanoate. L-Leucine + 2-Oxoglutarate <=> 4-Methyl-2-oxopentanoate + L-Glutamate (R01090, EC 2.6.1.42). Catalysed by branched-chain amino acid aminotransferase: Thexy_1537.

[Modules complete in this genome]
  Valine/isoleucine biosynthesis, pyruvate => valine / 2-oxobutanoate => isoleucine (M00019)
  Leucine biosynthesis, 2-oxoisovalerate => 2-oxoisocaproate (M00432)
